# Phosphotransferase system (PTS) - Anaeromyxobacter oryzae
KEGG pathway aory02060
Organism: Anaeromyxobacter oryzae (Prokaryotes > Bacteria > Myxococcota > Anaeromyxobacter)
Projected from a reference pathway through KEGG orthologs, so not all of it need apply to this organism.
Class: Environmental Information Processing > Membrane transport

[Interactions and regulation (reference wiring, genes placed by orthology)]
  ptsI activates ptsH by phosphorylation.
  ptsH activates the complex of AMOR_26830 [manZ] + AMOR_26800 [manXa] by phosphorylation.
  The complex of AMOR_26830 [manZ] + AMOR_26800 [manXa] is linked to D-Mannose 6-phosphate (relation type not given).
  ptsI activates ptsH/AMOR_04450 [fruB] by phosphorylation.
  ptsH/AMOR_04450 [fruB] activates AMOR_04430 [fruA] by phosphorylation.
  D-Mannose is linked to the complex of AMOR_26830 [manZ] + AMOR_26800 [manXa] (relation type not given).
  AMOR_04440 [fruK] is linked to beta-D-Fructose 1,6-bisphosphate (relation type not given).
  Nitrogen is linked to AMOR_22750 [ptsN] (relation type not given).

[Genes]
  ptsI (AMOR_26850): phosphoenolpyruvate-protein phosphotransferase [K08483; EC 2.7.3.9]
  ptsH (AMOR_26840): phosphocarrier protein HPr [K02784]
  AMOR_26800: PTS fructose transporter subunit IIA [K02793; EC 2.7.1.191]
  AMOR_26830: hypothetical protein [K02796]
  AMOR_04450: phosphoenolpyruvate--protein phosphotransferase [K23993; EC 2.7.3.9, 2.7.1.202]
  AMOR_04430: PTS fructose transporter subunit IIBC [K02770; EC 2.7.1.202]
  AMOR_04440: phosphofructokinase [K00882; EC 2.7.1.56]
  AMOR_22750: PTS fructose transporter subunit IIA [K02806; EC 2.7.1.-]
